NAD biosynthesis in Candidatus Kinetoplastibacterium desouzaii TCC079E

Genome GCF_000340795.1 (Betaproteobacteria); 3 of 9 orthologous groups present.

- PncB, Nicotinate phosphoribosyltransferase (COG1488; EC 6.3.4.21): CDSE_RS02490 (WP_015396435.1, 391 aa)
  5-phospho-alpha-D-ribose 1-diphosphate + nicotinate + ATP + H2O = nicotinate beta-D-ribonucleotide + ADP + phosphate + diphosphate
- NadD, Nicotinate mononucleotide adenylyltransferase (COG1057; EC 2.7.7.18): CDSE_RS01105 (WP_041186198.1, 195 aa)
  nicotinate beta-D-ribonucleotide + ATP + H(+) = deamido-NAD(+) + diphosphate
- NadE, NAD+ synthase (COG0171; EC 6.3.1.5): CDSE_RS01635 (WP_015396270.1, 541 aa)
  deamido-NAD(+) + NH4(+) + ATP = AMP + diphosphate + NAD(+) + H(+)
Not found in this genome: NadB (COG0029), NadA (COG0379), NadC (COG0157), NadR (COG1056), PncC (COG1546), NadR3 (COG3172)
